Fructose and mannose metabolism - Massilia endophytica
KEGG pathway meny00051
Organism: Massilia endophytica (Prokaryotes > Bacteria > Betaproteobacteria > Massilia)
Projected from a reference pathway through KEGG orthologs, so not all of it need apply to this organism.
Class: Metabolism > Carbohydrate metabolism

[GDP-Man biosynthesis, Fru-6P => GDP-Man (module M01000, complete in this genome)]
(1) D-Fructose 6-phosphate <=> D-Mannose 6-phosphate. D-Mannose 6-phosphate <=> D-Fructose 6-phosphate (R00772, EC 5.3.1.8). Catalysed by mannose-1-phosphate guanylyltransferase / mannose-6-phosphate isomerase: LSQ66_04020.
(2) D-Mannose 6-phosphate <=> D-Mannose 1-phosphate (R01818, EC 5.4.2.8). Catalysed by phosphomannomutase / phosphoglucomutase: LSQ66_17745.
(3) D-Mannose 1-phosphate => GDP-mannose. GTP + D-Mannose 1-phosphate <=> Diphosphate + GDP-mannose (R00885, EC 2.7.7.13). Catalysed by mannose-1-phosphate guanylyltransferase: LSQ66_04015, LSQ66_23020; mannose-1-phosphate guanylyltransferase / mannose-6-phosphate isomerase: LSQ66_04020.

[GDP-6-deoxy-Tal biosynthesis, GDP-Man => GDP-6-deoxy-Tal (module M01019, complete in this genome)]
(1) GDP-mannose => GDP-4-dehydro-6-deoxy-D-mannose. GDP-mannose <=> GDP-4-dehydro-6-deoxy-D-mannose + H2O (R00888, EC 4.2.1.47). Catalysed by GDPmannose 4,6-dehydratase: gmd (LSQ66_18630).
(2) GDP-4-dehydro-6-deoxy-D-mannose => GDP-6-deoxy-D-talose. GDP-6-deoxy-D-talose + NAD+ <=> GDP-4-dehydro-6-deoxy-D-mannose + NADH + H+ (R03396, EC 1.1.1.135). Catalysed by GDP-6-deoxy-D-talose 4-dehydrogenase: LSQ66_18625. Alternatively: GDP-6-deoxy-D-talose + NADP+ <=> GDP-4-dehydro-6-deoxy-D-mannose + NADPH + H+ (R03398, EC 1.1.1.135). Catalysed by GDP-6-deoxy-D-talose 4-dehydrogenase: LSQ66_18625.

[Further reactions]
D-Fructose => D-Fructose 6-phosphate. ATP + D-Fructose <=> ADP + D-Fructose 6-phosphate (R00760, EC 2.7.1.4). Catalysed by fructokinase: LSQ66_17510, LSQ66_19735, LSQ66_19750.
D-Fructose 6-phosphate => D-Fructose 1,6-bisphosphate. ATP + D-Fructose 6-phosphate <=> ADP + D-Fructose 1,6-bisphosphate (R00756, EC 2.7.1.11). Catalysed by ATP-dependent phosphofructokinase / diphosphate-dependent phosphofructokinase: LSQ66_18960.
D-Fructose 1,6-bisphosphate => D-Fructose 6-phosphate. D-Fructose 1,6-bisphosphate + H2O <=> D-Fructose 6-phosphate + Orthophosphate (R00762, EC 3.1.3.11). Catalysed by fructose-1,6-bisphosphatase I: LSQ66_16805.
D-Fructose 6-phosphate <=> D-Fructose 1,6-bisphosphate. Diphosphate + D-Fructose 6-phosphate <=> Orthophosphate + D-Fructose 1,6-bisphosphate (R00764, EC 2.7.1.90). Catalysed by ATP-dependent phosphofructokinase / diphosphate-dependent phosphofructokinase: LSQ66_18960.
D-Fructose 1,6-bisphosphate <=> D-Glyceraldehyde 3-phosphate. D-Fructose 1,6-bisphosphate <=> Glycerone phosphate + D-Glyceraldehyde 3-phosphate (R01068, EC 4.1.2.13). Catalysed by fructose-bisphosphate aldolase, class II: fba (LSQ66_18790).
D-Glyceraldehyde 3-phosphate <=> Glycerone phosphate (R01015, EC 5.3.1.1). Catalysed by triosephosphate isomerase (TIM): tpiA (LSQ66_13255).
D-Fructose 1-phosphate <=> Glycerone phosphate + D-Glyceraldehyde (R02568, EC 4.1.2.13). Catalysed by fructose-bisphosphate aldolase, class II: fba.
D-Mannose => D-Mannose 6-phosphate. Protein N(pi)-phospho-L-histidine + D-Mannose <=> Protein histidine + D-Mannose 6-phosphate (R02630, EC 2.7.1.191). Catalysed by mannose PTS system EIIA component: LSQ66_00535.
GDP-mannose => GDP-D-mannuronate. GDP-mannose + H2O + 2 NAD+ <=> GDP-D-mannuronate + 2 NADH + 2 H+ (R00880, EC 1.1.1.132). Catalysed by GDP-mannose 6-dehydrogenase: LSQ66_04000.
(Alginate)n <=> Oligouronide with 4-deoxy-alpha-L-erythro-hex-4-enopyranuronosyl group (R03706, EC 4.2.2.3). Catalysed by poly(beta-D-mannuronate) lyase: LSQ66_17180.

[Modules complete in this genome]
GDP-Man biosynthesis, Fru-6P => GDP-Man (M01000)
GDP-6-deoxy-Tal biosynthesis, GDP-Man => GDP-6-deoxy-Tal (M01019)
